phaeogem Chrysoparadoxa australica, a genome-scale metabolic model of Chrysoparadoxa australica: subsystems with one or two reactions (part 2 of 15)

1. ATP:choline phosphotransferase
   choline + ATP => H+ + phosphocholine + ADP  (cytosol)
   Genes: (C_australica_Contig_1544_6_1) or (C_australica_Contig_1285_2_2) or (C_australica_Contig_611_1_1) or (C_australica_Contig_353_20_6) or (C_australica_Contig_1462_1_4)
2. CTP:choline-phosphate cytidylyltransferase
   CTP + phosphocholine + H+ => CDP-choline + diphosphate  (cytosol)
   Genes: (C_australica_Contig_3205_2_1 and C_australica_Contig_8830_1_1 and C_australica_Contig_7708_1_1) or (C_australica_Contig_111_6_1)
Subsystem: cell-surface glycoconjugate-linked phosphocholine biosynthesis

1. CTP:choline-phosphate cytidylyltransferase
   CTP + phosphocholine + H+ => CDP-choline + diphosphate  (cytosol)
   Genes: (C_australica_Contig_3205_2_1 and C_australica_Contig_8830_1_1 and C_australica_Contig_7708_1_1) or (C_australica_Contig_111_6_1)
2. diacylglycerol cholinephosphotransferase
   a 1,2-diacyl-sn-glycerol + CDP-choline <=> a phosphatidylcholine + CMP + H+  (cytosol)
   Genes: (C_australica_Contig_86_22_1) or (C_australica_Contig_164_3_2) or (C_australica_Contig_1366_1_1) or (C_australica_Contig_857_7_2) or (C_australica_Contig_86_22_1 and C_australica_Contig_164_3_2)
Subsystem: phosphatidylcholine biosynthesis II

1. ATP:6-deoxy-L-galactose 1-phosphotransferase
   L-fucopyranose + ATP => β-L-fucose 1-phosphate + ADP + H+  (cytosol)
   Genes: C_australica_Contig_904_4_1
2. GDP fucose pyrophosphorylase
   β-L-fucose 1-phosphate + GTP + H+ => GDP-β-L-fucose + diphosphate  (cytosol)
   Genes: C_australica_Contig_904_4_1
Subsystem: GDP-L-fucose biosynthesis II (from L-fucose)

1. CTP:sn-glycerol-3-phosphate cytidylyltransferase
   sn-glycerol 3-phosphate + CTP + H+ => CDP-glycerol + diphosphate  (cytosol)
   Genes: C_australica_Contig_3205_2_1 and C_australica_Contig_8830_1_1 and C_australica_Contig_7708_1_1
Subsystem: lipid A-core biosynthesis (P. gingivalis)

1. 2.7.8.11-RXN
   a CDP-diacylglycerol + myo-inositol => a 1-phosphatidyl-1D-myo-inositol + CMP + H+  (cytosol)
   Genes: (C_australica_Contig_198_8_2) or (C_australica_Contig_622_8_1) or (C_australica_Contig_622_8_1 and C_australica_Contig_198_8_2)
Subsystem: phosphatidylinositol biosynthesis II (eukaryotes)

1. UDP galactose:undecaprenyl-phosphate galactose phosphotransferase
   UDP-α-D-galactose + di-trans,octa-cis-undecaprenyl phosphate => α-D-Gal-PP-Und + UMP  (cytosol)
   Genes: C_australica_Contig_10312_1_1
Subsystem: Salmonella enterica serotype O:9 O antigen biosynthesis

1. UDP galactose:undecaprenyl-phosphate galactose phosphotransferase
   UDP-α-D-galactose + di-trans,octa-cis-undecaprenyl phosphate => α-D-Gal-PP-Und + UMP  (cytosol)
   Genes: C_australica_Contig_10312_1_1
Subsystem: succinoglycan biosynthesis

1. UDP galactose:undecaprenyl-phosphate galactose phosphotransferase
   UDP-α-D-galactose + di-trans,octa-cis-undecaprenyl phosphate => α-D-Gal-PP-Und + UMP  (cytosol)
   Genes: C_australica_Contig_10312_1_1
Subsystem: Salmonella enterica serotype O:2 O antigen biosynthesis

1. UDP galactose:undecaprenyl-phosphate galactose phosphotransferase
   UDP-α-D-galactose + di-trans,octa-cis-undecaprenyl phosphate => α-D-Gal-PP-Und + UMP  (cytosol)
   Genes: C_australica_Contig_10312_1_1
Subsystem: Salmonella enterica serotype O:8 O antigen biosynthesis

1. UDP galactose:undecaprenyl-phosphate galactose phosphotransferase
   UDP-α-D-galactose + di-trans,octa-cis-undecaprenyl phosphate => α-D-Gal-PP-Und + UMP  (cytosol)
   Genes: C_australica_Contig_10312_1_1
Subsystem: Salmonella enterica serotype O:9,46,27 O antigen biosynthesis

1. UDP galactose:undecaprenyl-phosphate galactose phosphotransferase
   UDP-α-D-galactose + di-trans,octa-cis-undecaprenyl phosphate => α-D-Gal-PP-Und + UMP  (cytosol)
   Genes: C_australica_Contig_10312_1_1
Subsystem: Salmonella enterica serotype O:4 O antigen biosynthesis (group B1)

1. UDP galactose:undecaprenyl-phosphate galactose phosphotransferase
   UDP-α-D-galactose + di-trans,octa-cis-undecaprenyl phosphate => α-D-Gal-PP-Und + UMP  (cytosol)
   Genes: C_australica_Contig_10312_1_1
Subsystem: Salmonella enterica serotype O:9,46 O antigen biosynthesis

1. UDP galactose:undecaprenyl-phosphate galactose phosphotransferase
   UDP-α-D-galactose + di-trans,octa-cis-undecaprenyl phosphate => α-D-Gal-PP-Und + UMP  (cytosol)
   Genes: C_australica_Contig_10312_1_1
Subsystem: Porphyromonas gingivalis O-LPS antigen biosynthesis

1. UDP galactose:undecaprenyl-phosphate galactose phosphotransferase
   UDP-α-D-galactose + di-trans,octa-cis-undecaprenyl phosphate => α-D-Gal-PP-Und + UMP  (cytosol)
   Genes: C_australica_Contig_10312_1_1
Subsystem: Salmonella enterica serotype O:3,10 O antigen biosynthesis

1. ATP:selenide, water phosphotransferase
   H2O + selenide + ATP => selenophosphate + phosphate + AMP  (cytosol)
   Genes: (C_australica_Contig_96_4_1 and C_australica_Contig_2854_1_1) or (C_australica_Contig_794_4_1) or (C_australica_Contig_96_3_2) or (C_australica_Contig_96_4_1 and C_australica_Contig_2854_1_1 and C_australica_Contig_96_3_2)
2. RXN0-2161
   a tRNAsec + ATP + L-serine => an L-seryl-[tRNAsec] + diphosphate + AMP  (cytosol)
   Genes: (C_australica_Contig_996_4_2) or (C_australica_Contig_103_8_2) or (C_australica_Contig_575_15_1) or (C_australica_Contig_161_9_2) or (C_australica_Contig_15205_1_1) or (C_australica_Contig_533_13_1) or (C_australica_Contig_20951_1_1) or (C_australica_Contig_2059_1_1)
Subsystem: L-selenocysteine biosynthesis I (bacteria)

1. (E)-cinnamoyl-CoA:(R)-phenyllactate CoA-transferase
   trans-cinnamoyl-CoA + (R)-3-(phenyl)lactate => cinnamate + (R)-3-(phenyl)lactoyl-CoA  (cytosol)
   Genes: C_australica_Contig_4994_1_1
2. L-Phenylalanine:2-oxoglutarate aminotransferase
   L-phenylalanine + 2-oxoglutarate <=> 3-phenyl-2-oxopropanoate + L-glutamate  (cytosol)
   Genes: (C_australica_Contig_51_8_2) or (C_australica_Contig_234_13_4) or (C_australica_Contig_88_22_2) or (C_australica_Contig_16646_1_1) or (C_australica_Contig_1168_1_1) or (C_australica_Contig_4268_1_1) or (C_australica_Contig_10406_1_1 and C_australica_Contig_992_4_1) or (C_australica_Contig_5652_2_1) or (C_australica_Contig_7_51_1 and C_australica_Contig_470_6_1) or (C_australica_Contig_4326_1_1 and C_australica_Contig_12121_1_1) or (C_australica_Contig_9864_1_1)
Subsystem: L-phenylalanine degradation VI (Stickland reaction)

1. 2,3-Dimethylmalate pyruvate-lyase
   (2R,3S)-2,3-dimethylmalate => propanoate + pyruvate  (cytosol)
   Genes: (C_australica_Contig_13309_1_1) or (C_australica_Contig_78_22_1)
Subsystem: nicotinate degradation III

1. 2,5-dioxopentanoate:NADP+ 5-oxidoreductase
   2,5-dioxopentanoate + H2O + NADP+ => NADPH + 2 H+ + 2-oxoglutarate  (cytosol)
   Genes: C_australica_Contig_6058_1_1
2. RXN-15907
   D-glucaro-1,4-lactone => 5-dehydro-4-deoxy-D-glucarate + H+  (cytosol)
   Genes: C_australica_Contig_4495_1_1
Subsystem: D-glucuronate degradation II

1. 2,5-dioxopentanoate:NADP+ 5-oxidoreductase
   2,5-dioxopentanoate + H2O + NADP+ => NADPH + 2 H+ + 2-oxoglutarate  (cytosol)
   Genes: C_australica_Contig_6058_1_1
2. D-Glucarate hydro-lyase
   D-glucarate => 5-dehydro-4-deoxy-D-glucarate + H2O  (cytosol)
   Genes: C_australica_Contig_3965_2_1
Subsystem: D-glucarate degradation II

1. 2,5-dioxopentanoate:NADP+ 5-oxidoreductase
   2,5-dioxopentanoate + H2O + NADP+ => NADPH + 2 H+ + 2-oxoglutarate  (cytosol)
   Genes: C_australica_Contig_6058_1_1
2. D-xylo-aldonate dehydratase
   D-xylonate => H2O + 2-dehydro-3-deoxy-D-pentonate  (cytosol)
   Genes: C_australica_Contig_2515_2_1
Subsystem: D-xylose degradation III

1. 2,5-dioxopentanoate:NADP+ 5-oxidoreductase
   2,5-dioxopentanoate + H2O + NADP+ => NADPH + 2 H+ + 2-oxoglutarate  (cytosol)
   Genes: C_australica_Contig_6058_1_1
2. galactarate dehydratase
   galactarate => 5-dehydro-4-deoxy-D-glucarate + H2O  (cytosol)
   Genes: C_australica_Contig_9075_1_1
Subsystem: D-galactarate degradation II

1. 2,5-dioxopentanoate:NADP+ 5-oxidoreductase
   2,5-dioxopentanoate + H2O + NADP+ => NADPH + 2 H+ + 2-oxoglutarate  (cytosol)
   Genes: C_australica_Contig_6058_1_1
Subsystem: D-arabinose degradation III

1. 2,5-dioxopentanoate:NADP+ 5-oxidoreductase
   2,5-dioxopentanoate + H2O + NADP+ => NADPH + 2 H+ + 2-oxoglutarate  (cytosol)
   Genes: C_australica_Contig_6058_1_1
Subsystem: trans-4-hydroxy-L-proline degradation II

1. 2,5-dioxopentanoate:NADP+ 5-oxidoreductase
   2,5-dioxopentanoate + H2O + NADP+ => NADPH + 2 H+ + 2-oxoglutarate  (cytosol)
   Genes: C_australica_Contig_6058_1_1
2. galactarolactone cycloisomerase
   D-galactaro-1,4-lactone => 5-dehydro-4-deoxy-D-glucarate + H+  (cytosol)
   Genes: C_australica_Contig_4495_1_1
Subsystem: D-galacturonate degradation II

1. 3-Dehydroquinate hydro-lyase
   3-dehydroquinate <=> H2O + 3-dehydroshikimate  (cytosol)
   Genes: (C_australica_Contig_1520_1_1) or (C_australica_Contig_227_14_2) or (C_australica_Contig_2908_3_1) or (C_australica_Contig_6850_1_1 and C_australica_Contig_2364_2_1) or (C_australica_Contig_5652_1_1 and C_australica_Contig_8790_1_1 and C_australica_Contig_272_24_2 and C_australica_Contig_1520_1_1) or (C_australica_Contig_2906_3_1) or (C_australica_Contig_16876_1_1)
Subsystem: gallate biosynthesis

1. 3-Dehydroquinate hydro-lyase
   3-dehydroquinate <=> H2O + 3-dehydroshikimate  (cytosol)
   Genes: (C_australica_Contig_1520_1_1) or (C_australica_Contig_227_14_2) or (C_australica_Contig_2908_3_1) or (C_australica_Contig_6850_1_1 and C_australica_Contig_2364_2_1) or (C_australica_Contig_5652_1_1 and C_australica_Contig_8790_1_1 and C_australica_Contig_272_24_2 and C_australica_Contig_1520_1_1) or (C_australica_Contig_2906_3_1) or (C_australica_Contig_16876_1_1)
Subsystem: quinate degradation I

1. Quinate:NAD+ 5-oxidoreductase
   L-quinate + NAD(P)+ => 3-dehydroquinate + NAD(P)H + H+  (cytosol)
   Genes: C_australica_Contig_227_14_2
2. 3-Dehydroquinate hydro-lyase
   3-dehydroquinate <=> H2O + 3-dehydroshikimate  (cytosol)
   Genes: (C_australica_Contig_1520_1_1) or (C_australica_Contig_227_14_2) or (C_australica_Contig_2908_3_1) or (C_australica_Contig_6850_1_1 and C_australica_Contig_2364_2_1) or (C_australica_Contig_5652_1_1 and C_australica_Contig_8790_1_1 and C_australica_Contig_272_24_2 and C_australica_Contig_1520_1_1) or (C_australica_Contig_2906_3_1) or (C_australica_Contig_16876_1_1)
Subsystem: quinate degradation II

1. Phosphoenolpyruvate:D-erythrose-4-phosphate
   phosphoenolpyruvate + D-erythrose 4-phosphate + H2O <=> 3-deoxy-D-arabino-heptulosonate 7-phosphate + phosphate  (cytosol)
   Genes: (C_australica_Contig_410_11_2) or (C_australica_Contig_410_10_1) or (C_australica_Contig_739_5_1) or (C_australica_Contig_13233_1_1) or (C_australica_Contig_5258_1_1) or (C_australica_Contig_15085_1_1)
2. 2-Dehydro-3-deoxy-D-arabino-heptonate 7-phosphate phosphate-lyase
   3-deoxy-D-arabino-heptulosonate 7-phosphate => 3-dehydroquinate + phosphate  (cytosol)
   Genes: (C_australica_Contig_272_24_2) or (C_australica_Contig_227_14_2) or (C_australica_Contig_1520_1_1) or (C_australica_Contig_5652_1_1) or (C_australica_Contig_8790_1_1) or (C_australica_Contig_93_20_4) or (C_australica_Contig_5652_1_1 and C_australica_Contig_8790_1_1 and C_australica_Contig_272_24_2 and C_australica_Contig_1520_1_1) or (C_australica_Contig_2908_3_1)
Subsystem: 3-dehydroquinate biosynthesis I

1. 3-hydroxybenzoate,NADH:oxygen oxidoreductase (6-hydroxylating)
   3-hydroxybenzoate + dioxygen + NADH + H+ => gentisate + H2O + NAD+  (cytosol)
   Genes: C_australica_Contig_4635_1_1
Subsystem: 3-chlorobenzoate degradation III (via gentisate)

1. 3-hydroxybenzoate,NADH:oxygen oxidoreductase (6-hydroxylating)
   3-hydroxybenzoate + dioxygen + NADH + H+ => gentisate + H2O + NAD+  (cytosol)
   Genes: C_australica_Contig_4635_1_1
2. 3-hydroxybenzyl-alcohol dehydrogenase (NAD+)
   3-hydroxybenzyl alcohol + NAD+ => 3-hydroxybenzaldehyde + NADH + H+  (cytosol)
   Genes: C_australica_Contig_12563_1_1
Subsystem: m-cresol degradation

1. Acyl-[acyl-carrier-protein]:malonyl-[acyl-carrier-protein]
   an acetyl-[acp] + a malonyl-[acp] + H+ => a soluble [acyl-carrier protein] + an acetoacetyl-[acp] + CO2  (cytosol)
   Genes: (C_australica_Contig_11353_1_1) or (C_australica_Contig_688_6_2) or (C_australica_Contig_774_1_2) or (C_australica_Contig_630_1_1) or (C_australica_Contig_17660_1_1) or (C_australica_Contig_630_1_1 and C_australica_Contig_774_1_2) or (C_australica_Contig_1921_1_1) or (C_australica_Contig_10880_1_1) or (C_australica_Contig_171_17_1 and C_australica_Contig_29_27_1 and C_australica_Contig_1432_2_1 and C_australica_Contig_17695_1_1 and C_australica_Contig_3146_1_1 and C_australica_Contig_2017_1_1 and C_australica_Contig_2083_1_1 and C_australica_Contig_1963_1_1 and C_australica_Contig_1309_1_1 and C_australica_Contig_1823_1_1 and C_australica_Contig_21544_1_1 and C_australica_Contig_1865_2_1 and C_australica_Contig_613_7_1 and C_australica_Contig_2759_1_1 and C_australica_Contig_4301_1_1 and C_australica_Contig_4418_1_1 and C_australica_Contig_762_2_1 and C_australica_Contig_2786_1_1 and C_australica_Contig_6273_1_1 and C_australica_Contig_2219_1_1) or (C_australica_Contig_1303_5_1) or (C_australica_Contig_3432_1_1) or (C_australica_Contig_11353_1_1 and C_australica_Contig_8594_1_1) or (C_australica_Contig_3698_2_1) or (C_australica_Contig_20975_1_1)
2. acetyl-CoA:[acyl-carrier-protein] S-acetyltransferase
   acetyl-CoA + a soluble [acyl-carrier protein] <=> an acetyl-[acp] + CoA  (cytosol)
   Genes: (C_australica_Contig_6_34_1) or (C_australica_Contig_430_3_1) or (C_australica_Contig_57_24_2) or (C_australica_Contig_427_12_3) or (C_australica_Contig_57_24_2 and C_australica_Contig_12152_1_1)
Subsystem: superpathway of fatty acid biosynthesis initiation (E. coli)

1. Succinyl-CoA:3-oxoadipate CoA-transferase
   succinyl-CoA + 3-oxoadipate => succinate + 3-oxoadipyl-CoA  (cytosol)
   Genes: C_australica_Contig_4341_1_1
2. Succinyl-CoA:acetyl-CoA C-acyltransferase
   3-oxoadipyl-CoA + CoA => succinyl-CoA + acetyl-CoA  (cytosol)
   Genes: (C_australica_Contig_2802_2_1) or (C_australica_Contig_2177_2_1) or (C_australica_Contig_12930_1_1)
Subsystem: 3-oxoadipate degradation

1. 4-hydroxy-3-methoxycinnamoyl-sugar hydrolase
   a feruloyl-polysaccharide + H2O => H+ + ferulate + a polysaccharide  (cytosol)
   Genes: (C_australica_Contig_12703_1_1) or (C_australica_Contig_34_8_1) or (C_australica_Contig_1569_1_2)
2. 1,4-beta-xylan xylanohydrolase
   a (1→4)-β-D-xylan + H2O => a (1->4)-β-D-xylan oligosaccharide  (cytosol)
   Genes: (C_australica_Contig_1708_2_1) or (C_australica_Contig_5750_1_1) or (C_australica_Contig_12374_1_1) or (C_australica_Contig_17956_1_1) or (C_australica_Contig_1260_2_1) or (C_australica_Contig_9305_1_1)
Subsystem: cellulose and hemicellulose degradation (cellulolosome)

1. splicing endonuclease
   a polycistronic tRNA precursor => a 5'-half-tRNA molecule with a 2',3'-cyclic phosphate end + a 3'-half-tRNA molecule with a 5'-OH end + a tRNA intron with a 2',3'-cyclic phosphate and a 5'-hydroxyl terminus  (cytosol)
   Genes: (C_australica_Contig_306_9_1) or (C_australica_Contig_685_1_1) or (C_australica_Contig_1226_3_4)
Subsystem: tRNA splicing II

1. 3.1.3.46-RXN
   H2O + β-D-fructose 2,6-bisphosphate => phosphate + β-D-fructofuranose 6-phosphate  (cytosol)
   Genes: (C_australica_Contig_824_4_6) or (C_australica_Contig_3_4_3) or (C_australica_Contig_960_2_1) or (C_australica_Contig_960_2_2) or (C_australica_Contig_634_6_1) or (C_australica_Contig_224_3_1) or (C_australica_Contig_288_8_1) or (C_australica_Contig_1013_1_3)
2. ATP:D-fructose-6-phosphate 2-phosphotransferase
   β-D-fructofuranose 6-phosphate + ATP => H+ + β-D-fructose 2,6-bisphosphate + ADP  (cytosol)
   Genes: (C_australica_Contig_824_4_6) or (C_australica_Contig_3_4_3) or (C_australica_Contig_288_8_1) or (C_australica_Contig_634_6_1) or (C_australica_Contig_960_2_1) or (C_australica_Contig_960_2_2) or (C_australica_Contig_224_3_1)
Subsystem: fructose 2,6-bisphosphate biosynthesis

1. 2-Deoxy-D-glucose 6-phosphate phosphohydrolase
   H2O + 2-deoxy-D-glucose 6-phosphate => 2-deoxy-D-glucose + phosphate  (cytosol)
   Genes: (C_australica_Contig_5243_1_1) or (C_australica_Contig_566_13_1) or (C_australica_Contig_477_1_2)
Subsystem: 2-deoxy-D-glucose 6-phosphate degradation

1. 1-phosphatidyl-1D-myo-inositol-4,5-bisphosphate inositoltrisphosphohydrolase
   a 1-phosphatidyl-1D-myo-inositol 4,5-bisphosphate + H2O => a 1,2-diacyl-sn-glycerol + D-myo-inositol (1,4,5)-trisphosphate + H+  (cytosol)
   Genes: (C_australica_Contig_355_15_9) or (C_australica_Contig_19_28_1) or (C_australica_Contig_251_14_1) or (C_australica_Contig_630_9_1)
2. RXN-10958
   1-phosphatidyl-1D-myo-inositol 3,5-bisphosphate + H2O => a 1-phosphatidyl-1D-myo-inositol 5-phosphate + phosphate  (cytosol)
   Genes: (C_australica_Contig_200_10_1) or (C_australica_Contig_64_11_2) or (C_australica_Contig_842_8_1) or (C_australica_Contig_1822_1_14) or (C_australica_Contig_2116_1_4) or (C_australica_Contig_845_11_1)
Subsystem: D-myo-inositol-5-phosphate metabolism

1. Glc3Man9NAc2 oligosaccharide glucosidase
   Glc3Man9(GlcNAc)2-[protein] + H2O => Glc2Man9(GlcNAc)2-[protein] + β-D-glucopyranose  (cytosol)
   Genes: (C_australica_Contig_384_6_1) or (C_australica_Contig_468_10_2) or (C_australica_Contig_660_6_7)
2. endo-alpha-D-mannosidase
   GlcMan9(GlcNAc)2-[protein] + H2O => Man8(GlcNAc)2-[protein] (isomer 8A1,2,3B1,2) + D-glucosyl-α(1→3)- α-D-mannose  (cytosol)
   Genes: (C_australica_Contig_365_4_1) or (C_australica_Contig_8818_1_1)
Subsystem: protein N-glycosylation processing phase (plants and animals)

1. Glc3Man9NAc2 oligosaccharide glucosidase
   Glc3Man9(GlcNAc)2-[protein] + H2O => Glc2Man9(GlcNAc)2-[protein] + β-D-glucopyranose  (cytosol)
   Genes: (C_australica_Contig_384_6_1) or (C_australica_Contig_468_10_2) or (C_australica_Contig_660_6_7)
Subsystem: protein N-glycosylation processing phase (yeast)

1. (1->4)-2-acetamido-2-deoxy-beta-D-glucan glycanohydrolase
   chitin + H2O => 2 a chitodextrin  (cytosol)
   Genes: (C_australica_Contig_184_3_2) or (C_australica_Contig_798_6_5) or (C_australica_Contig_14558_1_1) or (C_australica_Contig_19_3_1)
2. N,N'-diacetylchitobiose β-N-acetylglucosaminidase
   N,N'-diacetylchitobiose + H2O => 2 N-Acetyl-D-glucosamine  (cytosol)
   Genes: C_australica_Contig_1020_4_1
Subsystem: chitin degradation III (Serratia)

1. 1,4-beta-xylan xylanohydrolase
   a (1→4)-β-D-xylan + H2O => a (1->4)-β-D-xylan oligosaccharide  (cytosol)
   Genes: (C_australica_Contig_1708_2_1) or (C_australica_Contig_5750_1_1) or (C_australica_Contig_12374_1_1) or (C_australica_Contig_17956_1_1) or (C_australica_Contig_1260_2_1) or (C_australica_Contig_9305_1_1)
2. 1,4-beta-D-xylan xylohydrolase
   a (1->4)-β-D-xylan oligosaccharide + H2O => β-D-xylopyranose  (cytosol)
   Genes: (C_australica_Contig_16_18_1) or (C_australica_Contig_414_7_1) or (C_australica_Contig_93_17_1) or (C_australica_Contig_1425_4_1)
Subsystem: (1,4)-beta-D-xylan degradation

1. RXN-2102
   H2O + a methyl-esterified homogalacturonan => a homogalacturonan + methanol + H+  (cytosol)
   Genes: (C_australica_Contig_6135_1_1) or (C_australica_Contig_9326_1_1)
2. Poly(1,4-alpha-D-galacturonate) glycanohydrolase
   a homogalacturonan + H2O => a homogalacturonan + α-D-galacturonosyl-(1→4)-α-D-galacturonate  (cytosol)
   Genes: C_australica_Contig_307_9_1 and C_australica_Contig_1306_1_1 and C_australica_Contig_15_1_1 and C_australica_Contig_120_11_1 and C_australica_Contig_399_10_1
Subsystem: pectin degradation I

1. 2-aminomuconate aminohydrolase
   H2O + (2Z,4E)-2-aminomuconate => (3E)-2-oxohex-3-enedioate + ammonium  (cytosol)
   Genes: C_australica_Contig_1409_3_4
2. (2Z)-5-oxohex-2-enedioate carboxy-lyase (2-oxopent-4-enoate-forming)
   (3E)-2-oxohex-3-enedioate + H+ => (2Z)-2-hydroxypenta-2,4-dienoate + CO2  (cytosol)
   Genes: C_australica_Contig_5350_2_1
Subsystem: 2-aminophenol degradation

1. 2-aminomuconate aminohydrolase
   H2O + (2Z,4E)-2-aminomuconate => (3E)-2-oxohex-3-enedioate + ammonium  (cytosol)
   Genes: C_australica_Contig_1409_3_4
2. 2-Amino-3-carboxymuconate semialdehyde carboxy-lyase
   2-amino-3-carboxymuconate-6-semialdehyde + H+ => (2Z,4E)-2-amino-6-oxohexa-2,4-dienoate + CO2  (cytosol)
   Genes: C_australica_Contig_375_12_1
Subsystem: 2-amino-3-carboxymuconate semialdehyde degradation to glutaryl-CoA

1. arsenite efflux via ATP hydrolysis
   ATP [cytosol] + arsenous acid [cytosol] + H2O [cytosol] => ADP [cytosol] + arsenous acid [extracellular] + phosphate [cytosol] + H+ [cytosol]
   Genes: (C_australica_Contig_67_14_1) or (C_australica_Contig_1051_1_7) or (C_australica_Contig_1713_5_1)
Subsystem: roxarsone degradation I

1. arsenite efflux via ATP hydrolysis
   ATP [cytosol] + arsenous acid [cytosol] + H2O [cytosol] => ADP [cytosol] + arsenous acid [extracellular] + phosphate [cytosol] + H+ [cytosol]
   Genes: (C_australica_Contig_67_14_1) or (C_australica_Contig_1051_1_7) or (C_australica_Contig_1713_5_1)
Subsystem: arsenate detoxification III (mycothiol)

1. arsenite efflux via ATP hydrolysis
   ATP [cytosol] + arsenous acid [cytosol] + H2O [cytosol] => ADP [cytosol] + arsenous acid [extracellular] + phosphate [cytosol] + H+ [cytosol]
   Genes: (C_australica_Contig_67_14_1) or (C_australica_Contig_1051_1_7) or (C_australica_Contig_1713_5_1)
Subsystem: arsenate detoxification II

1. 4-Coumarate:CoA ligase (AMP-forming)
   4-coumarate + CoA + ATP => (E)-4-coumaroyl-CoA + AMP + diphosphate  (cytosol)
   Genes: C_australica_Contig_495_3_1
Subsystem: 4-coumarate degradation (anaerobic)

1. 4-Coumarate:CoA ligase (AMP-forming)
   4-coumarate + CoA + ATP => (E)-4-coumaroyl-CoA + AMP + diphosphate  (cytosol)
   Genes: C_australica_Contig_495_3_1
2. S-Adenosyl-L-methionine:caffeoyl-CoA 3-O-methyltransferase
   S-adenosyl-L-methionine + (E)-caffeoyl-CoA => H+ + feruloyl-CoA + S-adenosyl-L-homocysteine  (cytosol)
   Genes: (C_australica_Contig_19932_1_1) or (C_australica_Contig_17432_1_1)
Subsystem: curcuminoid biosynthesis

1. 4-Coumarate:CoA ligase (AMP-forming)
   4-coumarate + CoA + ATP => (E)-4-coumaroyl-CoA + AMP + diphosphate  (cytosol)
   Genes: C_australica_Contig_495_3_1
Subsystem: umbelliferone biosynthesis

1. 4-Coumarate:CoA ligase (AMP-forming)
   4-coumarate + CoA + ATP => (E)-4-coumaroyl-CoA + AMP + diphosphate  (cytosol)
   Genes: C_australica_Contig_495_3_1
Subsystem: 6-gingerol analog biosynthesis (engineered)

1. 4-Coumarate:CoA ligase (AMP-forming)
   4-coumarate + CoA + ATP => (E)-4-coumaroyl-CoA + AMP + diphosphate  (cytosol)
   Genes: C_australica_Contig_495_3_1
Subsystem: 4-coumarate degradation (aerobic)

1. 4-Coumarate:CoA ligase (AMP-forming)
   4-coumarate + CoA + ATP => (E)-4-coumaroyl-CoA + AMP + diphosphate  (cytosol)
   Genes: C_australica_Contig_495_3_1
2. L-Tyrosine:2-oxoglutarate aminotransferase
   L-tyrosine + 2-oxoglutarate <=> 3-(4-hydroxyphenyl)pyruvate + L-glutamate  (cytosol)
   Genes: (C_australica_Contig_51_8_2) or (C_australica_Contig_234_13_4) or (C_australica_Contig_1168_1_1) or (C_australica_Contig_88_22_2) or (C_australica_Contig_16646_1_1) or (C_australica_Contig_4268_1_1) or (C_australica_Contig_261_11_2) or (C_australica_Contig_4326_1_1 and C_australica_Contig_12121_1_1) or (C_australica_Contig_5652_2_1) or (C_australica_Contig_7_51_1 and C_australica_Contig_470_6_1) or (C_australica_Contig_10406_1_1 and C_australica_Contig_992_4_1) or (C_australica_Contig_556_1_7) or (C_australica_Contig_334_12_1) or (C_australica_Contig_9864_1_1)
Subsystem: rosmarinic acid biosynthesis I

1. 4-Coumarate:CoA ligase (AMP-forming)
   4-coumarate + CoA + ATP => (E)-4-coumaroyl-CoA + AMP + diphosphate  (cytosol)
   Genes: C_australica_Contig_495_3_1
2. RXN-21514
   S-adenosyl-L-methionine + avenanthramide C => avenanthramide B + S-adenosyl-L-homocysteine + H+  (cytosol)
   Genes: (C_australica_Contig_19932_1_1) or (C_australica_Contig_17432_1_1)
Subsystem: avenanthramide biosynthesis

1. 4-Coumarate:CoA ligase (AMP-forming)
   4-coumarate + CoA + ATP => (E)-4-coumaroyl-CoA + AMP + diphosphate  (cytosol)
   Genes: C_australica_Contig_495_3_1
Subsystem: phaselate biosynthesis

1. 4-Coumarate:CoA ligase (AMP-forming)
   4-coumarate + CoA + ATP => (E)-4-coumaroyl-CoA + AMP + diphosphate  (cytosol)
   Genes: C_australica_Contig_495_3_1
Subsystem: 4-hydroxybenzoate biosynthesis III (plants)

1. 4-Coumarate:CoA ligase (AMP-forming)
   4-coumarate + CoA + ATP => (E)-4-coumaroyl-CoA + AMP + diphosphate  (cytosol)
   Genes: C_australica_Contig_495_3_1
2. rxn01178
   3 malonyl-CoA + (E)-4-coumaroyl-CoA + 3 H+ => naringenin chalcone + 3 CO2 + 4 CoA  (cytosol)
   Genes: C_australica_Contig_10880_1_1
Subsystem: xanthohumol biosynthesis

1. 4-Hydroxybutanoate:NAD+ oxidoreductase
   succinate semialdehyde + NADH + H+ => 4-hydroxybutanoate + NAD+  (cytosol)
   Genes: (C_australica_Contig_2737_2_1) or (C_australica_Contig_4966_1_1)
Subsystem: succinate fermentation to butanoate

1. 2-oxo-5-Guanidinopentanoate carboxy-lyase
   H+ + 5-guanidino-2-oxopentanoate => CO2 + 4-guanidinobutyraldehyde  (cytosol)
   Genes: C_australica_Contig_11889_1_1
Subsystem: L-arginine degradation IX (arginine:pyruvate transaminase pathway)

1. 2-oxo-5-Guanidinopentanoate carboxy-lyase
   H+ + 5-guanidino-2-oxopentanoate => CO2 + 4-guanidinobutyraldehyde  (cytosol)
   Genes: C_australica_Contig_11889_1_1
Subsystem: L-arginine degradation VIII (arginine oxidase pathway)

1. 2-oxo-5-Guanidinopentanoate carboxy-lyase
   H+ + 5-guanidino-2-oxopentanoate => CO2 + 4-guanidinobutyraldehyde  (cytosol)
   Genes: C_australica_Contig_11889_1_1
Subsystem: L-arginine degradation XII

1. (2Z)-5-oxohex-2-enedioate carboxy-lyase (2-oxopent-4-enoate-forming)
   (3E)-2-oxohex-3-enedioate + H+ => (2Z)-2-hydroxypenta-2,4-dienoate + CO2  (cytosol)
   Genes: C_australica_Contig_5350_2_1
Subsystem: 4-amino-3-hydroxybenzoate degradation

1. (2Z)-5-oxohex-2-enedioate carboxy-lyase (2-oxopent-4-enoate-forming)
   (3E)-2-oxohex-3-enedioate + H+ => (2Z)-2-hydroxypenta-2,4-dienoate + CO2  (cytosol)
   Genes: C_australica_Contig_5350_2_1
Subsystem: 2,2'-dihydroxybiphenyl degradation

1. (2Z)-5-oxohex-2-enedioate carboxy-lyase (2-oxopent-4-enoate-forming)
   (3E)-2-oxohex-3-enedioate + H+ => (2Z)-2-hydroxypenta-2,4-dienoate + CO2  (cytosol)
   Genes: C_australica_Contig_5350_2_1
Subsystem: 3-chlorocatechol degradation III (meta pathway)

1. (2Z)-5-oxohex-2-enedioate carboxy-lyase (2-oxopent-4-enoate-forming)
   (3E)-2-oxohex-3-enedioate + H+ => (2Z)-2-hydroxypenta-2,4-dienoate + CO2  (cytosol)
   Genes: C_australica_Contig_5350_2_1
Subsystem: protocatechuate degradation III (para-cleavage pathway)

1. (2Z)-5-oxohex-2-enedioate carboxy-lyase (2-oxopent-4-enoate-forming)
   (3E)-2-oxohex-3-enedioate + H+ => (2Z)-2-hydroxypenta-2,4-dienoate + CO2  (cytosol)
   Genes: C_australica_Contig_5350_2_1
Subsystem: orthanilate degradation

1. (2Z)-5-oxohex-2-enedioate carboxy-lyase (2-oxopent-4-enoate-forming)
   (3E)-2-oxohex-3-enedioate + H+ => (2Z)-2-hydroxypenta-2,4-dienoate + CO2  (cytosol)
   Genes: C_australica_Contig_5350_2_1
Subsystem: 2,3-dihydroxybenzoate degradation

1. (2Z)-5-oxohex-2-enedioate carboxy-lyase (2-oxopent-4-enoate-forming)
   (3E)-2-oxohex-3-enedioate + H+ => (2Z)-2-hydroxypenta-2,4-dienoate + CO2  (cytosol)
   Genes: C_australica_Contig_5350_2_1
2. 2-Amino-3-carboxymuconate semialdehyde carboxy-lyase
   2-amino-3-carboxymuconate-6-semialdehyde + H+ => (2Z,4E)-2-amino-6-oxohexa-2,4-dienoate + CO2  (cytosol)
   Genes: C_australica_Contig_375_12_1
Subsystem: 2-nitrobenzoate degradation I

1. (2Z)-5-oxohex-2-enedioate carboxy-lyase (2-oxopent-4-enoate-forming)
   (3E)-2-oxohex-3-enedioate + H+ => (2Z)-2-hydroxypenta-2,4-dienoate + CO2  (cytosol)
   Genes: C_australica_Contig_5350_2_1
2. Catechol:oxygen 2,3-oxidoreductase(decyclizing)
   catechol + dioxygen => H+ + (2Z,4E)-2-hydroxy-6-oxohexa-2,4-dienoate  (cytosol)
   Genes: C_australica_Contig_4887_2_1
Subsystem: catechol degradation to 2-hydroxypentadienoate II

1. L-2,4-diaminobutanoate carboxy-lyase
   H+ + L-2,4-diaminobutanoate => propane-1,3-diamine + CO2  (cytosol)
   Genes: C_australica_Contig_22198_1_1
2. L-2,4-diaminobutyrate:2-oxoglutarate 4-aminotransferase
   L-2,4-diaminobutanoate + 2-oxoglutarate <=> L-aspartate 4-semialdehyde + L-glutamate  (cytosol)
   Genes: C_australica_Contig_7743_1_1
Subsystem: rhizobactin 1021 biosynthesis

1. L-2,4-diaminobutanoate carboxy-lyase
   H+ + L-2,4-diaminobutanoate => propane-1,3-diamine + CO2  (cytosol)
   Genes: C_australica_Contig_22198_1_1
2. L-2,4-diaminobutyrate:2-oxoglutarate 4-aminotransferase
   L-2,4-diaminobutanoate + 2-oxoglutarate <=> L-aspartate 4-semialdehyde + L-glutamate  (cytosol)
   Genes: C_australica_Contig_7743_1_1
Subsystem: baumannoferrin biosynthesis

1. 4-hydroxy-4-methyl-2-ketoglutarate aldolase
   4-hydroxy-4-methyl-2-oxoglutarate <=> 2 pyruvate  (cytosol)
   Genes: (C_australica_Contig_3100_2_1) or (C_australica_Contig_6814_1_1)
Subsystem: 4-hydroxy-4-methyl-L-glutamate biosynthesis

1. alginase
   alginate => 4-deoxy-α-L-erythro-hex-4-enopyranuronate-β-D-mannuronate  (cytosol)
   Genes: (C_australica_Contig_2604_1_1 and C_australica_Contig_798_6_5 and C_australica_Contig_8304_1_1) or (C_australica_Contig_5805_1_1)
2. ATP:2-dehydro-3-deoxy-D-gluconate 6-phosphotransferase
   2-dehydro-3-deoxy-D-gluconate + ATP => H+ + 2-dehydro-3-deoxy-D-gluconate 6-phosphate + ADP  (cytosol)
   Genes: (C_australica_Contig_2506_3_1) or (C_australica_Contig_4698_1_1)
Subsystem: alginate degradation

1. ChS ABC lyase (ambiguous)
   chondroitin sulfate A => 4-deoxy-β-D-gluc-4-enuronosyl-(1,3)-N-acetyl-D-galactosamine 4-sulfate  (cytosol)
   Genes: C_australica_Contig_17186_1_1
2. ChnAC
   chondroitin sulfate C => 4-deoxy-β-D-gluc-4-enuronosyl-(1,3)-N-acetyl--D-galactosamine 6-sulfate  (cytosol)
   Genes: C_australica_Contig_17186_1_1
Subsystem: chondroitin sulfate degradation I (bacterial)

1. GTP 7,8-8,9-dihydrolase
   GTP + H2O => H+ + formate + 7,8-dihydroneopterin 3'-triphosphate  (cytosol)
   Genes: (C_australica_Contig_9_13_3) or (C_australica_Contig_14003_1_1)
2. 2-Amino-4-hydroxy-6-(erythro-1,2,3-trihydroxypropyl)
   7,8-dihydroneopterin 3'-triphosphate => H+ + (6R)-6-pyruvoyl-5,6,7,8-tetrahydropterin + triphosphate  (cytosol)
   Genes: (C_australica_Contig_1690_1_1 and C_australica_Contig_216_3_1) or (C_australica_Contig_216_3_1) or (C_australica_Contig_12077_2_1)
Subsystem: threo-tetrahydrobiopterin biosynthesis

1. GTP 7,8-8,9-dihydrolase
   GTP + H2O => H+ + formate + 7,8-dihydroneopterin 3'-triphosphate  (cytosol)
   Genes: (C_australica_Contig_9_13_3) or (C_australica_Contig_14003_1_1)
2. 2-Amino-4-hydroxy-6-(erythro-1,2,3-trihydroxypropyl)
   7,8-dihydroneopterin 3'-triphosphate => H+ + (6R)-6-pyruvoyl-5,6,7,8-tetrahydropterin + triphosphate  (cytosol)
   Genes: (C_australica_Contig_1690_1_1 and C_australica_Contig_216_3_1) or (C_australica_Contig_216_3_1) or (C_australica_Contig_12077_2_1)
Subsystem: erythro-tetrahydrobiopterin biosynthesis I

1. ATP:L-methione S-adenosyltransferase
   ATP + L-methionine + H2O => S-adenosyl-L-methionine + phosphate + diphosphate  (cytosol)
   Genes: (C_australica_Contig_11342_1_1) or (C_australica_Contig_1724_2_1) or (C_australica_Contig_4126_1_1)
2. S-Adenosyl-L-methionine methylthioadenosine-lyase
   S-adenosyl-L-methionine => H+ + S-methyl-5'-thioadenosine + 1-aminocyclopropane-1-carboxylate  (cytosol)
   Genes: C_australica_Contig_453_2_1
Subsystem: ethylene biosynthesis I (plants)

1. S-Adenosyl-L-methionine methylthioadenosine-lyase
   S-adenosyl-L-methionine => H+ + S-methyl-5'-thioadenosine + 1-aminocyclopropane-1-carboxylate  (cytosol)
   Genes: C_australica_Contig_453_2_1
Subsystem: L-methionine salvage cycle II (plants)

1. Succinyl-CoA:glycine C-succinyl-transferase(decarboxylating)
   H+ + glycine + succinyl-CoA => CoA + 5-aminolevulinate + CO2  (cytosol)
   Genes: (C_australica_Contig_445_9_1) or (C_australica_Contig_18336_1_1)
Subsystem: 2-amino-3-hydroxycyclopent-2-enone biosynthesis

1. 5'-Methylthioadenosine:orthophosphate
   S-methyl-5'-thioadenosine + phosphate => adenine + S-methyl-5-thio-α-D-ribose 1-phosphate  (cytosol)
   Genes: (C_australica_Contig_78_19_6) or (C_australica_Contig_7198_2_1) or (C_australica_Contig_4489_2_1) or (C_australica_Contig_209_18_1)
Subsystem: S-methyl-5'-thioadenosine degradation II

1. Methylthioadenosine methylthioribohydrolase
   S-methyl-5'-thioadenosine + H2O => 5-(methylsulfanyl)-D-ribose + adenine  (cytosol)
   Genes: C_australica_Contig_421_4_1
2. ATP:S5-methyl-5-thio-D-ribose 1-phosphotransferase
   ATP + 5-(methylsulfanyl)-D-ribose => H+ + ADP + S-methyl-5-thio-α-D-ribose 1-phosphate  (cytosol)
   Genes: (C_australica_Contig_33_18_2) or (C_australica_Contig_33_18_2 and C_australica_Contig_4720_1_1)
Subsystem: S-methyl-5'-thioadenosine degradation I

1. L-2-Amino-3-hydroxypropionic acid racemase
   L-serine <=> D-serine  (cytosol)
   Genes: (C_australica_Contig_1015_9_1) or (C_australica_Contig_3409_1_1) or (C_australica_Contig_15422_1_1 and C_australica_Contig_20449_1_1) or (C_australica_Contig_16924_1_1) or (C_australica_Contig_1015_9_1 and C_australica_Contig_16924_1_1) or (C_australica_Contig_17443_1_1)
Subsystem: PWY-8140

1. 5-Methylthio-5-deoxy-D-ribose-1-phosphate ketol-isomerase
   S-methyl-5-thio-α-D-ribose 1-phosphate <=> S-methyl-5-thio-D-ribulose 1-phosphate  (cytosol)
   Genes: (C_australica_Contig_33_18_2) or (C_australica_Contig_746_7_1) or (C_australica_Contig_33_18_2 and C_australica_Contig_4720_1_1) or (C_australica_Contig_4720_1_1)
2. O-Acetyl-L-homoserine acetate-lyase (adding methanethiol)
   O-acetyl-L-homoserine + methanethiol => L-methionine + acetate + H+  (cytosol)
   Genes: (C_australica_Contig_8596_1_1) or (C_australica_Contig_6716_2_1)
Subsystem: S-methyl-5-thio-alpha-D-ribose 1-phosphate degradation III

1. 5-Methylthio-5-deoxy-D-ribose-1-phosphate ketol-isomerase
   S-methyl-5-thio-α-D-ribose 1-phosphate <=> S-methyl-5-thio-D-ribulose 1-phosphate  (cytosol)
   Genes: (C_australica_Contig_33_18_2) or (C_australica_Contig_746_7_1) or (C_australica_Contig_33_18_2 and C_australica_Contig_4720_1_1) or (C_australica_Contig_4720_1_1)
2. O-Acetyl-L-homoserine acetate-lyase (adding methanethiol)
   O-acetyl-L-homoserine + methanethiol => L-methionine + acetate + H+  (cytosol)
   Genes: (C_australica_Contig_8596_1_1) or (C_australica_Contig_6716_2_1)
Subsystem: S-methyl-5-thio-alpha-D-ribose 1-phosphate degradation II

1. (1->4)-alpha-D-glucan 1-alpha-D-glucosylmutase
   a maltodextrin => a maltooligosyl-trehalose  (cytosol)
   Genes: C_australica_Contig_5158_1_1
Subsystem: trehalose biosynthesis V

1. squalene mutase (cyclizing)
   squalene => hop-22(29)-ene  (cytosol)
   Genes: C_australica_Contig_574_5_4
2. squalene mutase (cyclizing)
   squalene + H2O => hopan-22-ol  (cytosol)
   Genes: C_australica_Contig_574_5_4
Subsystem: diploterol and cycloartenol biosynthesis

1. squalene mutase (cyclizing)
   squalene => hop-22(29)-ene  (cytosol)
   Genes: C_australica_Contig_574_5_4
2. squalene mutase (cyclizing)
   squalene + H2O => hopan-22-ol  (cytosol)
   Genes: C_australica_Contig_574_5_4
Subsystem: hopanoid biosynthesis (bacteria)

1. Ferulate:CoA ligase (AMP-forming)
   ferulate + ATP + CoA => feruloyl-CoA + AMP + diphosphate  (cytosol)
   Genes: C_australica_Contig_3677_1_1
Subsystem: ferulate degradation

1. acetone:carbon-dioxide ligase (AMP-forming)
   acetone + hydrogencarbonate + 2 ATP + 3 H2O => acetoacetate + 2 AMP + 4 phosphate + 4 H+  (cytosol)
   Genes: C_australica_Contig_10324_1_1
Subsystem: acetone degradation II (to acetoacetate)